AGORA2 Enterococcus faecalis ERR2221314: Glycolysis/gluconeogenesis
Organism: Enterococcus faecalis ERR2221314
30 reactions and 37 genes.

1. 6-phospho-beta-glucosidase (6PHBG), EC 3.2.1.86
   H2O + Salicin 6-phosphate -> 2-(Hydroxymethyl)phenol + D-Glucose 6-phosphate  (cytosol)
   Genes: ERR2221314.contigs.RAST.CDS.1596 or ERR2221314.contigs.RAST.CDS.1698 or ERR2221314.contigs.RAST.CDS.1380 or ERR2221314.contigs.RAST.CDS.1699 or ERR2221314.contigs.RAST.CDS.2315 or ERR2221314.contigs.RAST.CDS.257 or ERR2221314.contigs.RAST.CDS.1718

2. alpha-D-Glucose 6-phosphate ketol-isomerase (G6PI), EC 5.3.1.9
   D-Glucose 6-phosphate <-> beta-D-glucose 6-phosphate  (cytosol)
   Genes: ERR2221314.contigs.RAST.CDS.250

3. beta-D-Glucose 6-phosphate ketol-isomerase (G6PI3), EC 5.3.1.9
   beta-D-glucose 6-phosphate <-> D-Fructose 6-phosphate  (cytosol)
   Genes: ERR2221314.contigs.RAST.CDS.250

4. Phosphofructokinase (PFK), EC 2.7.1.11
   ATP + D-Fructose 6-phosphate -> ADP + D-Fructose 1,6-bisphosphate + H+  (cytosol)
   Genes: ERR2221314.contigs.RAST.CDS.2711

5. Fructose-Bisphosphate Aldolase (FBA), EC 4.1.2.13
   D-Fructose 1,6-bisphosphate <-> Dihydroxyacetone phosphate + Glyceraldehyde 3-phosphate  (cytosol)
   Genes: ERR2221314.contigs.RAST.CDS.1311

6. Triose-Phosphate Isomerase (TPI), EC 5.3.1.1
   Dihydroxyacetone phosphate <-> Glyceraldehyde 3-phosphate  (cytosol)
   Genes: ERR2221314.contigs.RAST.CDS.2073

7. Glyceraldehyde-3-Phosphate Dehydrogenase (GAPD), EC 1.2.1.12, 1.2.1.59
   Glyceraldehyde 3-phosphate + NAD+ + phosphate <-> 3-Phospho-D-glyceroyl phosphate + H+ + NADH  (cytosol)
   Genes: ERR2221314.contigs.RAST.CDS.2075 or ERR2221314.contigs.RAST.CDS.2394

8. Phosphoglycerate Kinase (PGK), EC 2.7.2.3
   3-Phospho-D-glycerate + ATP <-> 3-Phospho-D-glyceroyl phosphate + ADP  (cytosol)
   Genes: ERR2221314.contigs.RAST.CDS.2074

9. Fructose-Bisphosphatase (FBP), EC 3.1.3.11
   D-Fructose 1,6-bisphosphate + H2O -> D-Fructose 6-phosphate + phosphate  (cytosol)
   Genes: ERR2221314.contigs.RAST.CDS.234

10. Glucose-6-Phosphate Isomerase (PGI), EC 5.3.1.9
   D-Glucose 6-phosphate <-> D-Fructose 6-phosphate  (cytosol)
   Genes: ERR2221314.contigs.RAST.CDS.250

11. phosphoglucomutase (PGMT2), EC 5.4.2.2
   beta D-Glucose 1-phosphate <-> beta-D-glucose 6-phosphate  (cytosol)
   Genes: ERR2221314.contigs.RAST.CDS.680 or ERR2221314.contigs.RAST.CDS.995

12. Phosphoglucomutase (PGMT), EC 5.4.2.2, 5.4.2.5, 5.4.2.8
   D-Glucose 1-phosphate <-> D-Glucose 6-phosphate  (cytosol)

13. Salicin 6 phosphate glucohydrolase (6PHBG2), EC 3.2.1.86
   H2O + Salicin 6-phosphate -> 2-(Hydroxymethyl)phenol + beta-D-glucose 6-phosphate  (cytosol)
   Genes: ERR2221314.contigs.RAST.CDS.1718 or ERR2221314.contigs.RAST.CDS.1699 or ERR2221314.contigs.RAST.CDS.2315 or ERR2221314.contigs.RAST.CDS.257 or ERR2221314.contigs.RAST.CDS.1380 or ERR2221314.contigs.RAST.CDS.1698 or ERR2221314.contigs.RAST.CDS.1596

14. Arbutin 6-phosphate glucohydrolase (AB6PGH), EC 3.2.1.86
   Arbutin 6-phosphate + H2O -> D-Glucose 6-phosphate + Hydroquinone  (cytosol)
   Genes: ERR2221314.contigs.RAST.CDS.1699 or ERR2221314.contigs.RAST.CDS.2315 or ERR2221314.contigs.RAST.CDS.257 or ERR2221314.contigs.RAST.CDS.1718 or ERR2221314.contigs.RAST.CDS.1380 or ERR2221314.contigs.RAST.CDS.1698 or ERR2221314.contigs.RAST.CDS.1596

15. Arbutin 6-phosphate glucohydrolase (AB6PGH2), EC 3.2.1.86
   Arbutin 6-phosphate + H2O -> beta-D-glucose 6-phosphate + Hydroquinone  (cytosol)
   Genes: ERR2221314.contigs.RAST.CDS.1596 or ERR2221314.contigs.RAST.CDS.1698 or ERR2221314.contigs.RAST.CDS.1380 or ERR2221314.contigs.RAST.CDS.1699 or ERR2221314.contigs.RAST.CDS.2315 or ERR2221314.contigs.RAST.CDS.257 or ERR2221314.contigs.RAST.CDS.1718

16. Acetyl Coenzyme A Synthetase (ACS), EC 6.2.1.1
   Acetate + ATP + CoA -> Acetyl-CoA + AMP + Diphosphate  (cytosol)

17. pyruvate dehydrogenase (dihydrolipoamide) reversible (PDHbr), EC 2.3.1.12
   S-Acetyldihydrolipoamide + CoA <-> Acetyl-CoA + dihydrolipoamide  (cytosol)
   Genes: ERR2221314.contigs.RAST.CDS.1496

18. pyruvate dehydrogenase (dihydrolipoamide dehydrogenase) (PDHc), EC 1.8.1.4
   dihydrolipoamide + NAD+ -> H+ + lipoamide + NADH  (cytosol)
   Genes: ERR2221314.contigs.RAST.CDS.2264 or ERR2221314.contigs.RAST.CDS.1497 or ERR2221314.contigs.RAST.CDS.17

19. alcohol dehydrogenase (ethanol) (ALCD2x), EC 1.1.1.1, 1.1.1.71
   Ethanol + NAD+ <-> Acetaldehyde + H+ + NADH  (cytosol)
   Genes: ERR2221314.contigs.RAST.CDS.2288 or ERR2221314.contigs.RAST.CDS.625

20. 6-phospho-beta-glucosidase (BGLA1), EC 3.2.1.86
   6-Phospho-beta-D-glucosyl-(1,4)-D-glucose + H2O -> D-Glucose 6-phosphate + D-glucose  (cytosol)
   Genes: ERR2221314.contigs.RAST.CDS.2315 or ERR2221314.contigs.RAST.CDS.1699 or ERR2221314.contigs.RAST.CDS.257 or ERR2221314.contigs.RAST.CDS.1718 or ERR2221314.contigs.RAST.CDS.1380 or ERR2221314.contigs.RAST.CDS.1698 or ERR2221314.contigs.RAST.CDS.1596

21. aldose 1-epimerase (glucose), reversible (GALM1r), EC 5.1.3.3
   beta D-glucose <-> D-glucose  (cytosol)
   Genes: ERR2221314.contigs.RAST.CDS.679 or ERR2221314.contigs.RAST.CDS.24

22. Hexokinase (D-Glucose:ATP) (HEX1), EC 2.7.1.1, 2.7.1.2
   ATP + D-glucose -> ADP + D-Glucose 6-phosphate + H+  (cytosol)
   Genes: ERR2221314.contigs.RAST.CDS.180

23. Enolase (ENO), EC 4.2.1.11
   D-Glycerate 2-phosphate <-> H2O + Phosphoenolpyruvate  (cytosol)
   Genes: ERR2221314.contigs.RAST.CDS.2072

24. Pyruvate Kinase (PYK), EC 2.7.1.40
   ADP + H+ + Phosphoenolpyruvate -> ATP + Pyruvate  (cytosol)
   Genes: ERR2221314.contigs.RAST.CDS.2712

25. L-Lactate Dehydrogenase (LDH_L), EC 1.1.1.27
   L-lactate + NAD+ <-> H+ + NADH + Pyruvate  (cytosol)
   Genes: ERR2221314.contigs.RAST.CDS.2431 or ERR2221314.contigs.RAST.CDS.392

26. Pyruvate,phosphate dikinase. (PPDK), EC 2.7.9.1
   ATP + phosphate + Pyruvate -> AMP + H+ + Phosphoenolpyruvate + Diphosphate  (cytosol)
   Genes: ERR2221314.contigs.RAST.CDS.2690

27. fructose-1-phosphate kinase (FRUK), EC 2.7.1.56
   ATP + D-Fructose 1-phosphate -> ADP + D-Fructose 1,6-bisphosphate + H+  (cytosol)
   Genes: (ERR2221314.contigs.RAST.CDS.546 or ERR2221314.contigs.RAST.CDS.512) and (ERR2221314.contigs.RAST.CDS.211 or ERR2221314.contigs.RAST.CDS.823 or ERR2221314.contigs.RAST.CDS.512)

28. ATPD-glucose 6-phosphotransferase (HEXb), EC 2.7.1.1
   ATP + beta D-glucose -> ADP + beta-D-glucose 6-phosphate + H+  (cytosol)
   Genes: ERR2221314.contigs.RAST.CDS.180

29. Phosphofructokinase (PFK_2), EC 2.7.1.11
   ATP + D-Tagatose 6-phosphate -> ADP + H+ + D-Tagatose 1,6-biphosphate  (cytosol)
   Genes: ((ERR2221314.contigs.RAST.CDS.512 or ERR2221314.contigs.RAST.CDS.546) and (ERR2221314.contigs.RAST.CDS.512 or ERR2221314.contigs.RAST.CDS.823 or ERR2221314.contigs.RAST.CDS.211)) or ERR2221314.contigs.RAST.CDS.2711

30. Phosphoglycerate Mutase (PGM), EC 5.4.2.1, 5.4.2.11, 5.4.2.12
   D-Glycerate 2-phosphate <-> 3-Phospho-D-glycerate  (cytosol)
   Genes: ERR2221314.contigs.RAST.CDS.784 or ERR2221314.contigs.RAST.CDS.2487